Organism: Theobroma cacao

Inferred computationally, by protein orthology, from the curated rice pathway; names of forms and residue numbers follow that pathway's proteins.

Steps, following the curated links (steps without a link are placed after those that make their inputs):

1. Methionine adenosyltransferase
Equation: L-Met + ATP + H2O -> AdoMet + Pi + PPi
Takes place in: cytosol
Enzyme or catalyst: TCM_004913, methionine adenosyltransferase activity (EC 2.5.1.6)
Where:
  L-Met = L-methionine zwitterion
  AdoMet = S-adenosyl-L-methionine zwitterion
Follows, from another pathway: 5-methyltetrahydropteroyltriglutamate--homocysteine S-methyltransferase
Followed by: step 2

2. 1-aminocyclopropane-1-carboxylate synthase
Equation: AdoMet -> 5'-methylthioadenosine + 1-aminocyclopropane-1-carboxylate
Takes place in: cytosol
Enzyme or catalyst: aminocyclopropane carboxylate synthetase, 1-aminocyclopropane-1-carboxylate synthase activity (EC 4.4.1.14)
Where:
  5'-methylthioadenosine = 5'-S-methyl-5'-thioadenosine
  1-aminocyclopropane-1-carboxylate = 1-aminocyclopropanecarboxylic acid
  aminocyclopropane carboxylate synthetase = any of TCM_005265, TCM_037704, Homologues of aminocyclopropane carboxylase synthase (LOC_OS03G51740.1)
  Homologues of aminocyclopropane carboxylase synthase (LOC_OS03G51740.1) = any of TCM_034637, TCM_000860
Followed by: step 3
Leads on, in another pathway, to: 1-aminocyclopropane-1-carboxylate oxidase

3. Methylthioadenosine nucleosidase
Equation: 5'-methylthioadenosine + H2O -> 5-methylthioribose + Ade
Takes place in: cytosol
Enzyme or catalyst: TCM_006702, methylthioadenosine nucleosidase activity (EC 3.2.2.16)
Where:
  5-methylthioribose = S-methyl-5-thio-D-ribose
  Ade = adenine

4. 5-methylthioribose-1-phosphate isomerase
Equation: 5-methylthioribose-1-phosphate -> 5-methylthioribulose-1-phosphate
Takes place in: cytosol
Enzyme or catalyst: TCM_037508, S-methyl-5-thioribose-1-phosphate isomerase activity (EC 5.3.1.23)
Where:
  5-methylthioribose-1-phosphate = S-methyl-5-thio-alpha-D-ribose 1-phosphate
  5-methylthioribulose-1-phosphate = S-methyl-5-thio-D-ribulose 1-phosphate

Participating genes (7): TCM_000860, TCM_004913, TCM_005265, TCM_006702, TCM_034637, TCM_037508, TCM_037704

These steps make up the pathway: Methionine salvage pathway
Plant Reactome R-TCA-1119624; GO: L-methionine salvage (GO:0071267)

Parent pathway: Amino acid metabolism